Organism: Myroides albus. Proteins placed by automatic annotation (unreviewed entries).

Member: dTDP-4-dehydrorhamnose 3,5-epimerase (EC 5.1.3.13). Genes: rfbC (GJV76_00165, A0A6I3LF95)
  dTDP-4-dehydro-6-deoxy-alpha-D-glucose = dTDP-4-dehydro-beta-L-rhamnose [RHEA:16969]
Member: dTDP-4-dehydrorhamnose reductase (EC 1.1.1.133). Genes: rfbD (GJV76_00170, A0A6I3LDG2)
  dTDP-beta-L-rhamnose + NADP(+) = dTDP-4-dehydro-beta-L-rhamnose + NADPH + H(+) [RHEA:21796]

Pathway: dTDP-L-rhamnose biosynthesis (carbohydrate biosynthesis) in Myroides albus.
